UDP-alpha-D-xylose biosynthesis in Fusarium pseudocircinatum

Class: Nucleotide-sugar biosynthesis. Proteins placed by automatic annotation (unreviewed entries).

Sub-pathway: UDP-alpha-D-xylose from UDP-alpha-D-glucuronate
Step 1 of 1: UDP-glucuronate decarboxylase (EC 4.1.1.35). Genes: FPCIR_2695 (A0A8H5PL06)
  UDP-alpha-D-glucuronate + H(+) = UDP-alpha-D-xylose + CO2 [RHEA:23916]
